Organism: Brassica rapa FPsc
Source: Brapa_fpscCyc enzyme list, placed on PMN pathways by enzyme name (computationally predicted pathway/genome database)

Steps:
1. chlorophyllide b + phytyl diphosphate + 2 H+ => chlorophyll b + diphosphate (EC 2.5.1.62)
   no enzyme is linked to this step in the database
   follows step 7
2. chlorophyll b + NAD(P)H => 71-hydroxychlorophyll a + NAD(P)+ (EC 1.1.1.294)
   enzyme: chlorophyll b reductase, encoded by Brara.H00514, Brara.C00185, Brara.D00727
3. 71-hydroxychlorophyll a + 2 reduced ferredoxin [iron-sulfur] cluster + 2 H+ => chlorophyll a + 2 oxidized ferredoxin [iron-sulfur] cluster + H2O (EC 1.17.7.2)
   enzyme: 71-hydroxychlorophyll a reductase, encoded by Brara.J00275
4. chlorophyll a + diphosphate => chlorophyllide a + phytyl diphosphate + H+ (EC 2.5.1.62)
   enzyme: chlorophyll synthetase, encoded by Brara.I03512, Brara.A02072
5. chlorophyllide a + dioxygen + NADPH + H+ => 71-hydroxychlorophyllide a + H2O + NADP+ (EC 1.13.12.14)
   enzyme: Chlorophyllide a oxygenase, encoded by Brara.J00683
6. 71-hydroxychlorophyllide a + dioxygen + NADPH + H+ => 71-dihydroxychlorophyllide a + H2O + NADP+ (EC 1.13.12.14)
   enzyme: 71-hydroxychlorophyllide a monooxygenase, encoded by Brara.J00683
7. 71-dihydroxychlorophyllide a => chlorophyllide b + H2O (spontaneous)

Genes (7): Brara.H00514, Brara.C00185, Brara.D00727, Brara.J00275, Brara.I03512, Brara.A02072, Brara.J00683

The pathway described above is: chlorophyll cycle

Identifier: PWY-5068
Synonyms: chlorophyll b biosynthesis
Pathway class: Chlorophyll a Biosynthesis
Linked pathways: chlorophyll a -> chlorophyll a degradation I; phytyl diphosphate -> phytyl diphosphate biosynthesis; chlorophyllide a -> 3,8-divinyl-chlorophyllide a biosynthesis I (aerobic, light-dependent)
Evidence in the reference record: computational
References: PMID 9770552

Summary (from the reference record of this pathway):
General Information: Chlorophyll a (Chla) and chlorophyll b (Chlb) are the light harvesting pigments that function to capture photons and transfer them to the reaction centers. Chla and Chlb share the same structure except for the side chain at C-7 which is a methyl group in Chla and a formyl group in Chlb. Whereas the biosynthesis of Chla has been widely reported (see chlorophyll a biosynthesis I and chlorophyll a biosynthesis II), that of Chlb has been more elusive. Although it has long been known that Chla appears before Chlb when chlorophyll synthesis begins, little was known of the formation of the formyl group of Chlb. The discovery of the chlorophyllide a oxidase (CAO) showed that this enzyme was sufficient for the transition of a- to b-type chlorophyll pigments [PMID 10758481, 10468639]. The subsequent reduction of Chlb, back to Chla (and its hydrolysis to chlorophyllide a) suggested the existence of a cyclic pathway for chlorophylls interconversion [PMID 8576141, 16228557].
